Clusters of the STRING functional association network
Organism: Malus domestica
Each line gives the genes, then the name.

DVH24_037022, DVH24_025338, DVH24_028980, DVH24_019896, DVH24_003544, DVH24_002467, DVH24_033464, DVH24_033456, DVH24_033470, DVH24_033457, DVH24_013768, DVH24_014310, DVH24_009215 -> Mixed, incl. Rhamnogalacturonate lyase, and Calcium ion import
DVH24_025338, DVH24_028980, DVH24_002467, DVH24_033464, DVH24_009215 -> Mixed, incl. BRO1 domain, and Ferritin-like domain
DVH24_028128, DVH24_037377, DVH24_039682, DVH24_041427, DVH24_027065, DVH24_002555, DVH24_032376, DVH24_024890, DVH24_008648, DVH24_008387, DVH24_009663, DVH24_000740, DVH24_011516, DVH24_030269, DVH24_021413, DVH24_002854, DVH24_015324, DVH24_004097, DVH24_023300 -> Mixed, incl. Organellar large ribosomal subunit, and Ribosomal protein L30, bacterial-type
DVH24_028128, DVH24_037377, DVH24_039682, DVH24_027065, DVH24_032376, DVH24_009663, DVH24_011516, DVH24_021413, DVH24_002854, DVH24_015324, DVH24_023300 -> Mixed, incl. Ribosomal protein L30, bacterial-type, and Ribosomal protein L24
DVH24_031370, DVH24_019938, DVH24_009516, DVH24_020245, DVH24_008102, DVH24_035721, DVH24_011058, DVH24_030474, DVH24_038899, DVH24_038949 -> Mixed, incl. SNARE associated Golgi protein, and Protein of unknown function, DUF604
DVH24_031370, DVH24_009516, DVH24_020245, DVH24_011058, DVH24_038899 -> Mixed, incl. Protein of unknown function DUF1442, and Acetylglucosaminyltransferase activity
DVH24_037377, DVH24_039682, DVH24_009663, DVH24_011516, DVH24_021413, DVH24_023300 -> Organellar large ribosomal subunit, and L21-like superfamily
DVH24_025337, DVH24_025332, DVH24_040375, DVH24_040317, DVH24_041256, DVH24_036880, DVH24_000445, DVH24_013862, DVH24_024371, DVH24_010485, DVH24_030360 -> Mixed, incl. Catalytic LigB subunit of aromatic ring-opening dioxygenase, and Ferritin-like domain
DVH24_025337, DVH24_025332, DVH24_040317, DVH24_041256, DVH24_036880, DVH24_024371 -> Ferritin-like domain, and Peptide N-acetyl-beta-D-glucosaminyl asparaginase amidase A
DVH24_028062, DVH24_028370, DVH24_007358, DVH24_007369, DVH24_012139, DVH24_033781, DVH24_016666, DVH24_028998, DVH24_030063, DVH24_039756, DVH24_040498, DVH24_041012, DVH24_040490, DVH24_036686, DVH24_002403, DVH24_017204, DVH24_017354, DVH24_035194, DVH24_032141, DVH24_031899, DVH24_032450, DVH24_033085, DVH24_006856, DVH24_014168, DVH24_016140, DVH24_024378, DVH24_011400, DVH24_011540, DVH24_015259, DVH24_003908, DVH24_039171, DVH24_006581, DVH24_026298, DVH24_022909 -> Mostly uncharacterized, incl. HCNGP-like protein, and Nuclear protein Es2
DVH24_012139, DVH24_033781, DVH24_016666, DVH24_030063, DVH24_039756, DVH24_041012, DVH24_036686, DVH24_017204, DVH24_017354, DVH24_035194, DVH24_031899, DVH24_033085, DVH24_006856, DVH24_011400, DVH24_011540, DVH24_015259, DVH24_039171, DVH24_006581, DVH24_026298 -> Mixed, incl. HCNGP-like protein, and Cyclin-dependent kinase 11/PITSLRE, catalytic domain
DVH24_033781, DVH24_016666, DVH24_039756, DVH24_041012, DVH24_036686, DVH24_017354, DVH24_035194, DVH24_031899, DVH24_033085, DVH24_011400, DVH24_015259, DVH24_006581 -> Mixed, incl. HCNGP-like protein, and Cyclin-dependent kinase 11/PITSLRE, catalytic domain
DVH24_033781, DVH24_039756, DVH24_041012, DVH24_036686, DVH24_017354, DVH24_015259 -> Mixed, incl. Cyclin-dependent kinase 11/PITSLRE, catalytic domain, and HCNGP-like protein
DVH24_030063, DVH24_006856, DVH24_011540, DVH24_039171, DVH24_026298 -> Suppressor of white apricot, and Lysozyme-like domain superfamily
DVH24_028062, DVH24_028370, DVH24_007358, DVH24_007369, DVH24_028998, DVH24_040498, DVH24_040490, DVH24_002403, DVH24_032141, DVH24_032450, DVH24_014168, DVH24_016140, DVH24_024378, DVH24_003908, DVH24_022909 -> Mixed, incl. Nuclear protein Es2, and Glycosyl hydrolase family 85
DVH24_007358, DVH24_007369, DVH24_028998, DVH24_040498, DVH24_040490, DVH24_002403, DVH24_032141, DVH24_032450, DVH24_014168, DVH24_003908 -> Mixed, incl. Saf4/Yju2 protein, and Rtf2 RING-finger
DVH24_007358, DVH24_028998, DVH24_002403, DVH24_032450, DVH24_003908 -> Mixed, incl. Rtf2 RING-finger, and Nuclear protein Es2
DVH24_027703, DVH24_027780, DVH24_015650, DVH24_037216, DVH24_007493, DVH24_007069, DVH24_012163, DVH24_025173, DVH24_029190, DVH24_042823, DVH24_019198, DVH24_039443, DVH24_019793, DVH24_040806, DVH24_002349, DVH24_004668, DVH24_003326, DVH24_036900, DVH24_036288, DVH24_016953, DVH24_041712, DVH24_022141, DVH24_014377, DVH24_034451, DVH24_000551, DVH24_020394, DVH24_015892, DVH24_024398, DVH24_035676, DVH24_009892, DVH24_011735, DVH24_011802, DVH24_011259, DVH24_003919, DVH24_014871, DVH24_030332, DVH24_038396, DVH24_006441, DVH24_014433, DVH24_022890, DVH24_034053, C2H2L23 -> Mostly uncharacterized, incl. Wound-induced protein WI12, and Mpv17/PMP22
DVH24_027703, DVH24_015650, DVH24_037216, DVH24_025173, DVH24_039443, DVH24_019793, DVH24_004668, DVH24_003326, DVH24_036900, DVH24_016953, DVH24_014377, DVH24_034451, DVH24_000551, DVH24_015892, DVH24_035676, DVH24_009892, DVH24_011735, DVH24_011802, DVH24_030332, DVH24_006441, DVH24_034053 -> Mixed, incl. Nodulin homeobox protein, and Mpv17/PMP22
DVH24_015650, DVH24_039443, DVH24_019793, DVH24_004668, DVH24_003326, DVH24_036900, DVH24_016953, DVH24_014377, DVH24_034451, DVH24_035676, DVH24_009892, DVH24_011735, DVH24_011802, DVH24_030332, DVH24_034053 -> Mixed, incl. Mpv17/PMP22, and Suppressor of white apricot
DVH24_015650, DVH24_039443, DVH24_004668, DVH24_003326, DVH24_014377, DVH24_034451, DVH24_035676, DVH24_009892, DVH24_011802, DVH24_034053 -> Mixed, incl. Suppressor of white apricot, and Pumilio homology domain
DVH24_039443, DVH24_004668, DVH24_003326, DVH24_034451, DVH24_009892 -> Mixed, incl. Suppressor of white apricot, and SANT domain
DVH24_019793, DVH24_036900, DVH24_016953, DVH24_011735, DVH24_030332 -> Mpv17/PMP22
DVH24_027703, DVH24_037216, DVH24_025173, DVH24_000551, DVH24_015892, DVH24_006441 -> Nodulin homeobox protein, and WHIM2 domain
DVH24_027780, DVH24_007493, DVH24_007069, DVH24_012163, DVH24_029190, DVH24_042823, DVH24_019198, DVH24_040806, DVH24_002349, DVH24_036288, DVH24_041712, DVH24_022141, DVH24_020394, DVH24_024398, DVH24_011259, DVH24_003919, DVH24_014871, DVH24_038396, DVH24_014433, DVH24_022890, C2H2L23 -> Mixed, incl. Wound-induced protein WI12, and Gibberellin regulated protein
DVH24_027780, DVH24_007069, DVH24_012163, DVH24_042823, DVH24_019198, DVH24_040806, DVH24_041712, DVH24_024398, DVH24_011259, DVH24_038396, DVH24_022890, C2H2L23 -> Mixed, incl. Wound-induced protein WI12, and Gibberellin regulated protein
DVH24_027780, DVH24_007069, DVH24_019198, DVH24_040806, DVH24_041712, DVH24_011259, C2H2L23 -> Mixed, incl. Wound-induced protein WI12, and Gibberellin regulated protein
DVH24_012163, DVH24_042823, DVH24_024398, DVH24_038396, DVH24_022890 -> Wound-induced protein WI12, and Tryptophan/tyrosine permease family
DVH24_029190, DVH24_002349, DVH24_036288, DVH24_022141, DVH24_014871, DVH24_014433 -> Mixed, incl. Wound-induced protein WI12, and Thiosulfate transport
DVH24_027657, DVH24_027659, DVH24_027804, DVH24_015540, DVH24_031424, DVH24_029280, DVH24_029551, DVH24_029550, DVH24_029218, DVH24_028914, DVH24_019225, DVH24_042658, DVH24_004766, DVH24_027123, DVH24_027124, DVH24_027126, DVH24_017469, DVH24_042093, DVH24_034705, DVH24_000587, DVH24_042203, DVH24_035757, DVH24_010094, DVH24_024945, DVH24_010163, DVH24_010088, DVH24_021590, DVH24_010156, DVH24_001166, DVH24_038035, DVH24_002812, DVH24_017562, DVH24_017843, DVH24_017926, DVH24_022388 -> Mixed, incl. Phenazine biosynthesis PhzF protein, and Domain in the RNA-binding Lupus La protein
DVH24_027657, DVH24_027659, DVH24_027804, DVH24_031424, DVH24_029280, DVH24_029551, DVH24_029550, DVH24_029218, DVH24_028914, DVH24_004766, DVH24_027123, DVH24_027124, DVH24_027126, DVH24_017469, DVH24_034705, DVH24_000587, DVH24_042203, DVH24_010094, DVH24_024945, DVH24_010163, DVH24_010088, DVH24_021590, DVH24_010156, DVH24_001166, DVH24_002812, DVH24_017562, DVH24_017843, DVH24_017926, DVH24_022388 -> Mixed, incl. Phenazine biosynthesis PhzF protein, and Plant La-related protein, RNA recognition motif
DVH24_027804, DVH24_031424, DVH24_029280, DVH24_029218, DVH24_028914, DVH24_027123, DVH24_027124, DVH24_027126, DVH24_017469, DVH24_034705, DVH24_024945, DVH24_010163, DVH24_010156, DVH24_001166, DVH24_002812, DVH24_017562, DVH24_017843, DVH24_017926, DVH24_022388 -> Mixed, incl. Phenazine biosynthesis PhzF protein, and Plant La-related protein, RNA recognition motif
DVH24_041427, DVH24_002555, DVH24_024890, DVH24_008387, DVH24_000740, DVH24_030269, DVH24_004097 -> Mixed, incl. 30S ribosomal protein, and L28p-like
DVH24_027804, DVH24_029218, DVH24_027123, DVH24_027124, DVH24_027126, DVH24_017469, DVH24_034705, DVH24_010163, DVH24_010156, DVH24_001166, DVH24_002812, DVH24_017562, DVH24_017843 -> Mixed, incl. Phenazine biosynthesis PhzF protein, and Plant La-related protein, RNA recognition motif
DVH24_027804, DVH24_027123, DVH24_027124, DVH24_010163, DVH24_010156, DVH24_001166 -> Mixed, incl. Phenazine biosynthesis PhzF protein, and Cupin 2, conserved barrel
DVH24_029218, DVH24_027126, DVH24_017469, DVH24_017562, DVH24_017843 -> Plant La-related protein, RNA recognition motif, and TGF-beta receptor signaling activates SMADs
DVH24_031424, DVH24_029280, DVH24_028914, DVH24_024945, DVH24_017926, DVH24_022388 -> Response to desiccation, and Plant La-related protein, RNA recognition motif
DVH24_027657, DVH24_027659, DVH24_029551, DVH24_029550, DVH24_004766, DVH24_000587, DVH24_042203, DVH24_010094, DVH24_010088, DVH24_021590 -> Mixed, incl. Ataxin-2, C-terminal, and Beta-galactosidase, beta-sandwich domain
DVH24_027657, DVH24_029551, DVH24_000587, DVH24_042203, DVH24_021590 -> Ataxin-2, C-terminal, and Glycoside hydrolase, family 35, conserved site
DVH24_015540, DVH24_019225, DVH24_042658, DVH24_035757, DVH24_038035 -> Vps55/LEPROT, and Late endosome to vacuole transport via multivesicular body sorting pathway
